One subsystem of EMBL GEMs Vibrio proteolyticus NBRC 13287, a genome-scale metabolic model of Vibrio proteolyticus NBRC 13287: 6 reactions and 4 genes.
The model file names no subsystems; reactions are grouped by the subsystem or pathway that their identifiers have in BiGG, VMH, KEGG or MetaCyc, so a group may be only a fragment of its pathway.

1. 4 Hydroxyphenylpyruvateoxygen oxidoreductase, EC 1.13.11.27
   3-(4-Hydroxyphenyl)pyruvate + O2 → CO2 + Homogentisate  (cytosol)
   Genes: WP_021703415.1

2. Homogentisateoxygen 1 2 oxidoreductase  decyclizing, EC 1.13.11.5
   O2 + Homogentisate → H+ + 4 Maleylacetoacetate  (cytosol)
   Genes: WP_021703414.1

3. Maleylacetoacetate isomerase, EC 5.2.1.2
   4 Maleylacetoacetate → 4 Fumarylacetoacetate  (cytosol)
   Genes: WP_021703412.1

4. Fumarylacetoacetase, EC 3.7.1.2
   H2O + 4 Fumarylacetoacetate → Acetoacetate + Fumarate + H+  (cytosol)

5. 4 carboxy 2 hydroxymuconate 6 semialdehyde dehydrogenase, EC 1.2.1.60
   H2O + NAD+ + 2-Hydroxy-5-carboxymethylmuconate-Semialdehyde → 2 H+ + NADH + 5-Carboxymethyl-2-hydroxymuconate  (cytosol)

6. 2-hydroxyhepta-2,4-diene-1,7-dioate isomerase
   2-Hydroxyhepta-2-4-dienedioate ⇌ 2-Oxohept-3-ene-1,7-dioate  (cytosol)
   Genes: WP_081693110.1

Genes: WP_021703415.1, WP_021703414.1, WP_081693110.1, WP_021703412.1

Subsystem: Tyrosine metabolism